L-tryptophan degradation via kynurenine pathway in Halomonas stenophila

Class: Amino-acid degradation. Proteins placed by automatic annotation (unreviewed entries).

Sub-pathway: L-kynurenine from L-tryptophan
Step 1 of 2: tryptophan 2,3-dioxygenase (EC 1.13.11.11). Genes: kynA (FHR97_002063, A0A7W5HLK9)
  L-tryptophan + O2 = N-formyl-L-kynurenine [RHEA:24536]
